Organism: Rattus norvegicus

Ligands in cell-cell communication lists:
1. App (Amyloid-beta precursor protein): listed by ConnectomeDB2025; inferred from the human pair; PMID 15084524
2. Col18a1: listed by ConnectomeDB2025; inferred from the human pair; PMID 11336704
3. Cripto: listed by ConnectomeDB2025; inferred from the human pair; PMID 12649175
4. Lrrtm4 (Leucine-rich repeat transmembrane neuronal protein 4): listed by ConnectomeDB2025; inferred from the human pair; PMID 23911103
5. Shh (Sonic hedgehog protein): listed by ConnectomeDB2025; inferred from the human pair; PMID 23931997
6. Slit1 (Slit homolog 1 protein): listed by ConnectomeDB2025; inferred from the human pair; PMID 10364234
7. Slit2 (Slit homolog 2 protein (Fragment)): listed by ConnectomeDB2025; inferred from the human pair; PMID 10364234, 11375980
8. Vegfa (Vascular endothelial growth factor A): listed by ConnectomeDB2025; inferred from the human pair; PMID 10196157

Receptor: Gpc1
Protein name: Glypican-1